Organism: Desmospora activa DSM 45169. Proteins placed by automatic annotation (unreviewed entries).

Sub-pathway: (S)-dihydroorotate from bicarbonate
Step 1 of 3: carbamoyl-phosphate synthase (glutamine-hydrolyzing) (EC 6.3.5.5); glutaminase (EC 3.5.1.2). Genes: carA (C8J48_3007, A0A2T4Z458), carA (C8J48_1796, A0A2T4ZBD3)
  hydrogencarbonate + L-glutamine + 2 ATP + H2O = carbamoyl phosphate + L-glutamate + 2 ADP + phosphate + 2 H(+) [RHEA:18633]
  L-glutamine + H2O = L-glutamate + NH4(+) [RHEA:15889]
Step 1 of 3: carbamoyl-phosphate synthase (glutamine-hydrolyzing) (EC 6.3.5.5); carbamoyl-phosphate synthase (ammonia) (EC 6.3.4.16). Genes: carB (C8J48_3006, A0A2T4Z450), carB (C8J48_1795, A0A2T4ZBC2)
  hydrogencarbonate + L-glutamine + 2 ATP + H2O = carbamoyl phosphate + L-glutamate + 2 ADP + phosphate + 2 H(+) [RHEA:18633]
  hydrogencarbonate + NH4(+) + 2 ATP = carbamoyl phosphate + 2 ADP + phosphate + 2 H(+) [RHEA:18029]
Step 2 of 3: aspartate carbamoyltransferase (EC 2.1.3.2). Genes: pyrB (C8J48_1798, A0A2T4ZBE7)
  carbamoyl phosphate + L-aspartate = N-carbamoyl-L-aspartate + phosphate + H(+) [RHEA:20013]
Step 3 of 3: dihydroorotase (EC 3.5.2.3). Genes: pyrC (C8J48_1797, A0A2T4ZBC7)
  (S)-dihydroorotate + H2O = N-carbamoyl-L-aspartate + H(+) [RHEA:24296]

Sub-pathway: orotate from (S)-dihydroorotate (quinone route)
Step 1 of 1: dihydroorotate dehydrogenase (quinone) (EC 1.3.5.2); dihydroorotate dehydrogenase (NAD(+)) (EC 1.3.1.14). Genes: pyrD (C8J48_2968, A0A2T4Z416)
  (S)-dihydroorotate + a quinone = orotate + a quinol [RHEA:30187]
  (S)-dihydroorotate + NAD(+) = orotate + NADH + H(+) [RHEA:13513]

Sub-pathway: UMP from orotate
Step 1 of 2: orotate phosphoribosyltransferase (EC 2.4.2.10). Genes: pyrE (C8J48_1793, A0A2T4ZBC3)
  orotidine 5'-phosphate + diphosphate = orotate + 5-phospho-alpha-D-ribose 1-diphosphate [RHEA:10380]
Step 2 of 2: orotidine-5'-phosphate decarboxylase (EC 4.1.1.23). Genes: pyrF (C8J48_1794, A0A2T4ZBC9)
  orotidine 5'-phosphate + H(+) = UMP + CO2 [RHEA:11596]

Pathway: UMP biosynthesis via de novo pathway (pyrimidine metabolism) in Desmospora activa DSM 45169.
